A KEGG organism pathway
Organism: Methylobacterium indicum (Prokaryotes > Bacteria > Alphaproteobacteria > Methylobacterium)
Projected from a reference pathway through KEGG orthologs, so not all of it need apply to this organism.

[Genes]
- rppH (mvi_18490): RNA pyrophosphohydrolase [K08311; EC 3.6.1.-]
- mvi_06310: hypothetical protein [K08300; EC 3.1.26.12]
- eno (mvi_27860): enolase [K01689; EC 4.2.1.11]
- pnp (mvi_54950): polyribonucleotide nucleotidyltransferase [K00962; EC 2.7.7.8]
- mvi_50080: hypothetical protein [K11927; EC 5.6.2.7]
- rnr (mvi_09520): ribonuclease R [K12573; EC 3.1.13.1]
- mvi_17170: DEAD/DEAH box helicase [K05592; EC 5.6.2.7]
- mvi_39690: ATP-dependent DNA helicase RecQ [K03654; EC 5.6.2.4]
- rho (mvi_15120): transcription termination factor Rho [K03628]
- mvi_47580: MBL fold hydrolase [K12574; EC 3.1.-.-]
- mvi_50320: RNase J family beta-CASP ribonuclease [K12574; EC 3.1.-.-]
- dnaK (mvi_29060): chaperone protein DnaK [K04043]
- groL7 (mvi_58490): 60 kDa chaperonin 7 [K04077; EC 5.6.1.7]
- hfq (mvi_26710): RNA-binding protein Hfq [K03666]
- ppk (mvi_11100): polyphosphate kinase [K00937; EC 2.7.4.1]
- mvi_45360: polyphosphate kinase 2 [K22468; EC 2.7.4.34]
- mvi_03720: hypothetical protein [K00970; EC 2.7.7.19]

Name of this pathway: RNA degradation - Methylobacterium indicum
KEGG pathway mind03018
Class: Genetic Information Processing > Folding, sorting and degradation
